CDP-diacylglycerol biosynthesis in Tetrahymena thermophila SB210

Class: Phospholipid metabolism. Proteins placed by automatic annotation (unreviewed entries).

Sub-pathway: CDP-diacylglycerol from sn-glycerol 3-phosphate
Step 3 of 3: phosphatidate cytidylyltransferase (EC 2.7.7.41). Genes: TTHERM_00579230 (I7LWQ9), TTHERM_00059210 (I7M0E3)
  a 1,2-diacyl-sn-glycero-3-phosphate + CTP + H(+) = a CDP-1,2-diacyl-sn-glycerol + diphosphate [RHEA:16229]

Not placed at a step:
Other members. Genes: TTHERM_00346810 (I7M213)
